Molybdopterin biosynthesis in Halovulum dunhuangense

Class: Cofactor biosynthesis. Proteins placed by automatic annotation (unreviewed entries).

Member: molybdopterin synthase (EC 2.8.1.12). Genes: moaE (HMH01_04370, A0A849L099)
  2 [molybdopterin-synthase sulfur-carrier protein]-C-terminal-Gly-aminoethanethioate + cyclic pyranopterin phosphate + H2O = molybdopterin + 2 [molybdopterin-synthase sulfur-carrier protein]-C-terminal Gly-Gly + 2 H(+) [RHEA:26333]
Member: molybdopterin molybdotransferase (EC 2.10.1.1). Genes: HMH01_04135 (A0A849KRC1), HMH01_09645 (A0A849L2W5), HMH01_16415 (A0A849L6Z8)
  adenylyl-molybdopterin + molybdate = Mo-molybdopterin + AMP + H(+) [RHEA:35047]
Member: GTP 3',8-cyclase (EC 4.1.99.22). Genes: moaA (HMH01_11705, A0A849L4H0)
  GTP + AH2 + S-adenosyl-L-methionine = (8S)-3',8-cyclo-7,8-dihydroguanosine 5'-triphosphate + 5'-deoxyadenosine + L-methionine + A + H(+) [RHEA:49576]
Member: cyclic pyranopterin monophosphate synthase (EC 4.6.1.17). Genes: moaC (HMH01_09640, A0A849L3D5)
  (8S)-3',8-cyclo-7,8-dihydroguanosine 5'-triphosphate = cyclic pyranopterin phosphate + diphosphate [RHEA:49580]
Other members. Genes: moaB (HMH01_04435, A0A849KRH8)
